Organism: Micromonospora acroterricola. Proteins placed by automatic annotation (unreviewed entries).

Other members. Genes: DKT68_03400 (A0A317DC45)

Pathway: acetoin degradation (ketone degradation) in Micromonospora acroterricola.
